Pathway: RNA degradation - Janthinobacterium rivuli
KEGG pathway jri03018
Organism: Janthinobacterium rivuli (Prokaryotes > Bacteria > Betaproteobacteria > Janthinobacterium)
Projected from a reference pathway through KEGG orthologs, so not all of it need apply to this organism.
Class: Genetic Information Processing > Folding, sorting and degradation

[Genes]
  P9875_26330: RNA pyrophosphohydrolase [K08311; EC 3.6.1.-]
  P9875_24035: Rne/Rng family ribonuclease [K08300; EC 3.1.26.12]
  eno (P9875_23210): phosphopyruvate hydratase [K01689; EC 4.2.1.11]
  pnp (P9875_21450): polyribonucleotide nucleotidyltransferase [K00962; EC 2.7.7.8]
  P9875_10345: DEAD/DEAH box helicase [K11927; EC 5.6.2.7]
  P9875_13700: DEAD/DEAH box helicase [K11927; EC 5.6.2.7]
  P9875_20725: DEAD/DEAH box helicase [K11927; EC 5.6.2.7]
  P9875_25375: DEAD/DEAH box helicase [K11927; EC 5.6.2.7]
  rnr (P9875_11610): ribonuclease R [K12573; EC 3.1.13.1]
  P9875_04220: DEAD/DEAH box helicase [K05592; EC 5.6.2.7]
  P9875_22945: ATP-dependent DNA helicase [K03654; EC 5.6.2.4]
  recQ (P9875_27665): DNA helicase RecQ [K03654; EC 5.6.2.4]
  rho (P9875_27015): transcription termination factor Rho [K03628]
  dnaK (P9875_27560): molecular chaperone DnaK [K04043]
  groL (P9875_24660): chaperonin GroEL [K04077; EC 5.6.1.7]
  hfq (P9875_21950): RNA chaperone Hfq [K03666]
  ppk1 (P9875_11455): polyphosphate kinase 1 [K00937; EC 2.7.4.1]
  pcnB (P9875_27430): polynucleotide adenylyltransferase PcnB [K00970; EC 2.7.7.19]
